L-arabinose degradation via L-ribulose in Enterocloster lavalensis

Class: Carbohydrate degradation. Proteins placed by automatic annotation (unreviewed entries).

Sub-pathway: D-xylulose 5-phosphate from L-arabinose (bacterial route)
Step 1 of 3: L-arabinose isomerase (EC 5.3.1.4). Genes: araA (SAMN05216313_102209, A0A1I0BZV1)
  beta-L-arabinopyranose = L-ribulose [RHEA:14821]
